Gut microbiome atlas model msp_0346: genome-scale metabolic model of Lachnoclostridium sp. SNUG30386 / [Clostridium] sp. CAG:43 (metagenomic species pangenome msp_0346)
An automatically built model of a metagenomic species pangenome from the Human Gut Microbiome Atlas. It has no gene rules.

The model has 1597 reactions, 1544 metabolites and 0 genes. Metabolites by compartment: cytosol 1398, boundary 145, extracellularC 1.
The model file names no subsystems; reactions are grouped by the subsystem or pathway that their identifiers have in BiGG, VMH, KEGG or MetaCyc, so a group may be only a fragment of its pathway.

Subsystems (reactions, genes):
- Reactions with no subsystem: 455, 0
- Transport: 156, 0
- Exchange and demand reactions: 136, 0
- Purine metabolism: 66, 0
- Porphyrin and chlorophyll metabolism: 41, 0
- Pyrimidine metabolism: 40, 0
- Fatty acid biosynthesis: 37, 0
- Cysteine and methionine metabolism: 29, 0
- Arginine and proline metabolism: 28, 0
- Glycolysis / Gluconeogenesis: 21, 0
- Glycine, serine and threonine metabolism: 21, 0
- Alanine, aspartate and glutamate metabolism: 19, 0
- Galactose metabolism: 19, 0
- Aminoacyl-tRNA biosynthesis: 18, 0
- Starch and sucrose metabolism: 17, 0
- Nicotinate and nicotinamide metabolism: 17, 0
- One carbon pool by folate: 16, 0
- Pentose phosphate pathway: 16, 0
- Terpenoid backbone biosynthesis: 16, 0
- Amino sugar and nucleotide sugar metabolism: 15, 0
- Lysine biosynthesis: 15, 0
- Ubiquinone and other terpenoid-quinone biosynthesis: 13, 0
- Valine, leucine and isoleucine biosynthesis: 12, 0
- Pantothenate and CoA biosynthesis: 11, 0
- Pyruvate metabolism: 11, 0
- Phenylalanine metabolism: 11, 0
- Fatty Acid Degradation: 11, 0
- Pentose and glucuronate interconversions: 11, 0
- Thiamine metabolism: 11, 0
- Phenylalanine, tyrosine and tryptophan biosynthesis: 11, 0
- Drug metabolism - other enzymes: 11, 0
- Riboflavin metabolism: 10, 0
- Propanoate metabolism: 10, 0
- Histidine metabolism: 10, 0
- Butanoate metabolism: 10, 0
- Glycerophospholipid metabolism: 9, 0
- Methane metabolism: 8, 0
- Glyoxylate and dicarboxylate metabolism: 8, 0
- Fructose and mannose metabolism: 8, 0
- Peptidoglycan biosynthesis: 8, 0
- Citrate cycle (TCA cycle): 7, 0
- Glycerolipid metabolism: 7, 0
- Streptomycin biosynthesis: 6, 0
- Valine, leucine and isoleucine degradation: 6, 0
- Sphingolipid metabolism: 6, 0
- Selenocompound metabolism: 6, 0
- Biosynthesis of unsaturated fatty acids: 6, 0
- Benzoate degradation: 5, 0
- Nitrogen metabolism: 5, 0
- Vitamin B6 metabolism: 5, 0
- Sulfur metabolism: 5, 0
- Cyanoamino acid metabolism: 5, 0
- Chloroalkane and chloroalkene degradation: 5, 0
- D-Glutamine and D-glutamate metabolism: 4, 0
- Biotin metabolism: 4, 0
- Aminobenzoate degradation: 4, 0
- L-idonate degradation: 4, 0
- Tyrosine metabolism: 4, 0
- Primary bile acid biosynthesis: 4, 0
- Lipopolysaccharide biosynthesis: 4, 0
- Chlorocyclohexane and chlorobenzene degradation: 4, 0
- Taurine and hypotaurine metabolism: 3, 0
- D-Alanine metabolism: 3, 0
- Lysine degradation: 3, 0
- Glutathione metabolism: 3, 0
- Phosphonate and phosphinate metabolism: 3, 0
- Tryptophan metabolism: 3, 0
- Folate biosynthesis: 3, 0
- Inositol phosphate metabolism: 3, 0
- Ascorbate and aldarate metabolism: 3, 0
- D-Arginine and D-ornithine metabolism: 3, 0
- Styrene degradation: 3, 0
- Lipoic acid metabolism: 3, 0
- alpha-Linolenic acid metabolism: 3, 0
- Nitrotoluene degradation: 3, 0
- Synthesis and degradation of ketone bodies: 2, 0
- beta-Alanine metabolism: 2, 0
- Carbon fixation in photosynthetic organisms: 2, 0
- Fatty acid elongation: 2, 0
- Phenylpropanoid biosynthesis: 2, 0
- Butirosin and neomycin biosynthesis: 2, 0
- Naphthalene degradation: 2, 0
- adenosylcobalamin biosynthesis II (aerobic): 2, 0
- (aminomethyl)phosphonate degradation: 1, 0
- pyruvate fermentation to acetate and lactate I: 1, 0
- superoxide radicals degradation: 1, 0
- Carbon fixation pathways in prokaryotes: 1, 0
- S-methyl-5-thio-alpha-D-ribose 1-phosphate degradation II: 1, 0
- beta-alanine biosynthesis II: 1, 0
- glycerol degradation V: 1, 0
- succinoglycan biosynthesis: 1, 0
- sedoheptulose bisphosphate bypass: 1, 0
- L-lysine biosynthesis I: 1, 0
- C5-Branched dibasic acid metabolism: 1, 0
- methylglyoxal degradation VI: 1, 0
- superpathway of seleno-compound metabolism: 1, 0
- Caprolactam degradation: 1, 0
- Steroid hormone biosynthesis: 1, 0
- 4-hydroxyphenylacetate degradation: 1, 0
- lactose degradation II: 1, 0
- acetyl-CoA fermentation to butanoate II: 1, 0
- Biosynthesis of ansamycins: 1, 0
- Metabolism of xenobiotics by cytochrome P450: 1, 0
- glycine betaine biosynthesis IV (from glycine): 1, 0
- long-chain fatty acid activation: 1, 0
- hydrogen oxidation II (aerobic, NAD): 1, 0
- N-Glycan biosynthesis: 1, 0
- S-adenosyl-L-methionine cycle I: 1, 0
- Ether lipid metabolism: 1, 0
- Glycosphingolipid biosynthesis - ganglio series: 1, 0
- Penicillin and cephalosporin biosynthesis: 1, 0
- hydrogen oxidation III (anaerobic, NADP): 1, 0
- UREA CYCLE: 1, 0
- vancomycin resistance I: 1, 0
- superpathway of cytosolic glycolysis (plants), pyruvate dehydrogenase and TCA cycle: 1, 0
- superpathway of fatty acid biosynthesis II (plant): 1, 0
- superpathway of branched chain amino acid biosynthesis: 1, 0
- superpathway of phospholipid biosynthesis I (bacteria): 1, 0
- fructoselysine and psicoselysine degradation: 1, 0
- sulfide oxidation III (persulfide dioxygenase): 1, 0
- ketogluconate metabolism: 1, 0
- Limonene and pinene degradation: 1, 0
- ATP biosynthesis: 1, 0
- L-leucine degradation I: 1, 0

Biomass reaction Biomass_Bacteria: 54.613 H2O + 59.98 ATP + 0.001787 NAD + 4.5e-05 NADH + 0.000335 NADPH + 0.000112 NADP + 0.000168 CoA + 0.01128 NH3 + 0.000223 FAD + 0.000223 Pyridoxal phosphate + 0.000223 S-Adenosyl-L-methionine + 0.000279 Acetyl-CoA + 0.2557 L-Glutamate + 0.000223 Heme + 0.003008 Mn2+ + 0.5953 Glycine + 0.003008 Zn2+ + 0.4991 L-Alanine + 0.2091 GTP + 0.3334 L-Lysine + 0.2342 L-Aspartate + 0.000223 GSH + 0.00376 Sulfate + 0.2874 L-Arginine + 0.1298 CTP + 0.2557 L-Glutamine + 0.2097 L-Serine + 0.000223 TPP + 0.003008 Cu2+ + 0.1493 L-Methionine + 0.1401 UTP + 0.004512 Ca2+ + 0.05523 L-Tryptophan + 0.18 L-Phenylalanine + 0.134 L-Tyrosine + 3.1e-05 Malonyl-CoA + 9.8e-05 Succinyl-CoA + 0.08899 L-Cysteine + 0.000223 Tetrahydrofolate + 0.004512 Cl- + 0.4378 L-Leucine + 0.02481 dATP + 0.03327 Putrescine + 0.0921 L-Histidine + 0.000223 5-10-Methylenetetrahydrofolate + 0.2148 L-Proline + 0.2342 L-Asparagine + 0.003008 Co2+ + 0.4119 L-Valine + 0.2465 L-Threonine + 0.000223 10-Formyltetrahydrofolate + 0.000223 Chorismate + 0.000223 Riboflavin + 0.02561 dGTP + 0.007519 Mg + 0.006744 Spermidine + 0.2823 L-Isoleucine + 0.000223 5-Methyltetrahydrofolate + 0.02561 dCTP + 0.02481 TTP + 0.000223 Siroheme + 5.5e-05 Bactoprenyl diphosphate + 0.006767 Fe2+ + 0.006767 fe3 + 0.001345 two linked disacharide tripeptide murein units (uncrosslinked, middle of chain) + 0.000605 two disacharide linked murein units, tripeptide crosslinked tetrapeptide (A2pm->D-ala) (middle of chain) + 0.005381 two linked disacharide tetrapeptide murein units (uncrosslinked, middle of chain) + 0.005448 two disacharide linked murein units, tetrapeptide corsslinked tetrapeptide (A2pm->D-ala) (middle of chain) + 0.000673 three disacharide linked murein units (tetrapeptide crosslinked tetrapeptide (A2pm->D-ala) & tetrapeptide corsslinked tetrapeptide (A2pm->D-ala)) (middle of chain) => 59.81 ADP + 58.8062 Phosphate + 0.7498 PPi + 59.81 H+ + Biomass